Organism: Setaria italica
Source: MapMan bin assignment (PLAZA 5.0)

Nuclear-encoded organellar (2):
Seita.2G155900, Seita.4G194800

Plastid-encoded (PEP) complex (25):
Seita.8G016200 Seita.9G333200 Seita.9G173300 Seita.4G031200 Seita.4G161400 Seita.5G332400 Seita.7G164700 Seita.3G126200 Seita.6G129100 Seita.J010400 Seita.9G028800 Seita.5G383200 Seita.5G288000 Seita.9G231500 Seita.5G417800 Seita.9G305300 Seita.J010800 Seita.7G223200 Seita.7G328500 Seita.3G023600 Seita.6G105200 Seita.5G451200 Seita.2G194300 Seita.1G353900 Seita.9G030000

MapMan bin: RNA biosynthesis > organelle machinery > RNA polymerase activities
Identifier: 15.6.1
Parent bin: RNA biosynthesis > organelle machinery
Child terms with annotated genes: RNA biosynthesis > organelle machinery > RNA polymerase activities > nuclear-encoded organellar RNA polymerase (NEP) (2); RNA biosynthesis > organelle machinery > RNA polymerase activities > plastid-encoded RNA polymerase (PEP) complex (25)
